Carotenoid metabolism in Adiantum capillus-veneris
Subsystem of Model Exported from COBRA Toolbox (emilpaulitz/PCM), a genome-scale metabolic model of Adiantum capillus-veneris. It holds 26 reactions and 10 genes.

reaction | equation | compartment | EC | gene rule | PMID
carotenoid beta-end group lyase (decyclizing) | Lycopene -> gamma-carotene | chloroplast | 5.5.1.19 | LOC147419613 | -
carotenoid beta-end group lyase (decyclizing) | gamma-carotene -> beta-Carotene | chloroplast | 5.5.1.19 | LOC147419613 | -
beta-carotene,reduced ferredoxin [iron-sulfur] cluster:oxygen 3-oxidoreductase | 2 O2, oxygen + 4 H+, proton + 4 Reduced ferredoxin + beta-Carotene -> 2 H2O, water + 4 Oxidized ferredoxin + Zeaxanthin | chloroplast | 1.14.15.24 | - | -
alpha-carotene,[reduced NADPH---hemoprotein reductase]:oxygen oxidoreductase (3-hydroxylating) | O2, oxygen + H+, proton + [Reduced NADPH---hemoprotein reductase] + alpha-Carotene <-> H2O, water + [Oxidized NADPH---hemoprotein reductase] + alpha-Cryptoxanthin | chloroplast | 1.14.14.158 | - | -
alpha-cryptoxanthin,reduced ferredoxin [iron-sulfur] cluster:oxygen 3-oxidoreductase | O2, oxygen + 2 H+, proton + 2 Reduced ferredoxin + alpha-Cryptoxanthin <-> H2O, water + 2 Oxidized ferredoxin + Lutein | chloroplast | 1.14.15.24 | - | -
rxn04770 | O2, oxygen + 2 alpha-Zeacarotene <-> 2 H2O, water + 2 delta-Carotene | chloroplast | - | - | -
carotenoid beta-end group lyase (decyclizing); 5.5.1.19 | delta-Carotene -> alpha-Carotene | chloroplast | 5.5.1.19 | LOC147419613 | -
carotenoid psi-end group lyase (decyclizing); 5.5.1.18 | delta-Carotene <-> epsilon-Carotene | chloroplast | 5.5.1.18 | AT5G57030 | -
cytochrome P-450 reductase | NADPH + [Oxidized NADPH---hemoprotein reductase] <-> NADP+ + [Reduced NADPH---hemoprotein reductase] | chloroplast | 1.6.2.4 | - | -
zeaxanthin,NADH:oxygen oxidoreductase | O2, oxygen + 2 H+, proton + 2 Reduced ferredoxin + Zeaxanthin -> H2O, water + 2 Oxidized ferredoxin + Antheraxanthin | chloroplast | 1.14.15.21 | - | -
zeaxanthin,NADH:oxygen oxidoreductase | 2 O2, oxygen + 4 H+, proton + 4 Reduced ferredoxin + Zeaxanthin -> 2 H2O, water + 4 Oxidized ferredoxin + Violaxanthin | chloroplast | 1.14.15.21 | - | -
geranylgeranyl-diphosphate:geranylgeranyl-diphosphate geranylgeranyltransferase (prephytoene-diphosphate-forming); 2.5.2.32 | 2 Geranylgeranyl_diphosphate <-> Diphosphate, Pyrophosphate + Prephytoene diphosphate | chloroplast | 2.5.1.32, 2.5.1.148 | - | -
prephytoene diphosphate:geranylgeranyl-diphosphate geranylgeranyltransferase; 2.5.2.32 | Prephytoene diphosphate <-> Diphosphate, Pyrophosphate + 15-cis-Phytoene | chloroplast | 2.5.1.32 | AT5G17230 | -
15-cis-phytoene:plastoquinone oxidoreductase | 15-cis-Phytoene + 2 Plastoquinone-9 -> 2 Plastoquinol-9 + 9,15,9'-tricis-zeta-Carotene | chloroplast | 1.3.5.5 | PDS3 or lcl_JABFUD020000028.1_prot_KAI5056439.1_289 | -
9,15,9'-tricis-zeta-carotene cis-trans-isomerase | 9,15,9'-tricis-zeta-Carotene <-> 9,9'-dicis-zeta-Carotene | chloroplast | 5.2.1.12 | At1g10830 | -
9,9'-dicis-zeta-carotene:quinone oxidoreductase | Quinone + 9,9'-dicis-zeta-Carotene <-> Hydroquinone + 7,9,9'-tricis-Neurosporene | chloroplast | 1.3.5.6 | ZDS | -
7,9,9'-tricis-neurosporene:quinone oxidoreductase | Quinone + 7,9,9'-tricis-Neurosporene <-> Hydroquinone + 7,9,7',9'-tetracis-Lycopene | chloroplast | 1.3.5.6 | ZDS | -
15-cis-phytoene:plastoquinone oxidoreductase | 15-cis-Phytoene + Plastoquinone-9 -> Plastoquinol-9 + 15,9'-dicis-Phytofluene | chloroplast | 1.3.5.5 | PDS3 or lcl_JABFUD020000028.1_prot_KAI5056439.1_289 | -
15,9'-dicis-phytofluene:plastoquinone oxidoreductase | Plastoquinone-9 + 15,9'-dicis-Phytofluene -> Plastoquinol-9 + 9,15,9'-tricis-zeta-Carotene | chloroplast | 1.3.5.5 | PDS3 or lcl_JABFUD020000028.1_prot_KAI5056439.1_289 | -
prephytoene diphosphate:geranylgeranyl-diphosphate geranylgeranyltransferase; 2.5.2.32 | Prephytoene diphosphate -> Diphosphate, Pyrophosphate + all-trans-Phytoene | chloroplast | 2.5.1.32 | LOC147447571 or LOC147424479 | -
15-cis-phytoene:plastoquinone oxidoreductase | NAD+ + all-trans-Phytoene -> NADH + H+, proton + all-trans-Phytofluene | chloroplast | 1.3.5.5 | PDS3 or lcl_JABFUD020000028.1_prot_KAI5056439.1_289 | -
zeta-Carotene, hydrogen-donor:oxygen oxidoreductase | NADH + O2, oxygen + H+, proton + all-trans-zeta-Carotene -> 2 H2O, water + NAD+ + all-trans-Neurosporene | chloroplast | 1.3.5.6, 1.3.99.30 | - | -
carotenoid psi-end group lyase (decyclizing); 5.5.1.18 | all-trans-Neurosporene <-> alpha-Zeacarotene | chloroplast | 5.5.1.18 | AT5G57030 | -
carotenoid beta-end group lyase (decyclizing); 5.5.1.19 | all-trans-Neurosporene <-> beta-Zeacarotene | chloroplast | 5.5.1.19 | AT3G10230 | -
carotenoid beta-end group lyase (decyclizing); 5.5.1.19 | beta-Zeacarotene <-> 7,8-Dihydro-beta-carotene | chloroplast | 5.5.1.19 | AT3G10230 | -
15-cis-phytoene:acceptor oxidoreductase | NAD+ + all-trans-Phytofluene -> NADH + H+, proton + all-trans-zeta-Carotene | chloroplast | 1.3.5.5, 1.3.99.30 | lcl_JABFUD020000028.1_prot_KAI5056439.1_289 | -